Phosphatidylglycerol biosynthesis in Planoprotostelium fungivorum

Class: Phospholipid metabolism. Proteins placed by automatic annotation (unreviewed entries).

Sub-pathway: phosphatidylglycerol from CDP-diacylglycerol
Step 1 of 2: CDP-diacylglycerol--glycerol-3-phosphate 1-phosphatidyltransferase (EC 2.7.8.5). Genes: PROFUN_08301 (A0A2P6NK00)
  a CDP-1,2-diacyl-sn-glycerol + sn-glycerol 3-phosphate = a 1,2-diacyl-sn-glycero-3-phospho-(1'-sn-glycero-3'-phosphate) + CMP + H(+) [RHEA:12593]
